Sec pathway in Halobellus ramosii DSM 26177

Genome GCF_024498335.1 (Euryarchaeota); 4 of 9 orthologous groups present.

- SecY, Preprotein translocase subunit SecY (COG0201): NO362_RS01120 (WP_256545817.1, 489 aa)
- Srp, Signal recognition particle GTPase Srp/Ffh (COG0541): NO362_RS03130 (WP_256288594.1, 469 aa)
- FtsY, Signal recognition particle GTPase FtsY (COG0552): NO362_RS03115 (WP_256546079.1, 445 aa)
- Oxa1, Archaeal membrane insertase Oxa1/YidC (COG1422): NO362_RS11635 (WP_256545379.1, 307 aa)
Not found in this genome: SecA (COG0653), SecB (COG1952), SecE (COG0690), SecG (COG1314), YidC (COG0706)
